S-adenosylmethioninamine biosynthesis in Roseospira navarrensis

Class: Amine and polyamine biosynthesis. Proteins placed by automatic annotation (unreviewed entries).

Sub-pathway: S-adenosylmethioninamine from S-adenosyl-L-methionine
Step 1 of 1: adenosylmethionine decarboxylase (EC 4.1.1.50). Genes: speD (GHC57_16625, A0A7X1ZGW6)
  S-adenosyl-L-methionine + H(+) = S-adenosyl 3-(methylsulfanyl)propylamine + CO2 [RHEA:15981]
